L-threonine biosynthesis in Brucella pseudogrignonensis

Class: Amino-acid biosynthesis. Proteins placed by automatic annotation (unreviewed entries).

Sub-pathway: L-threonine from L-aspartate
Step 1 of 5: aspartate kinase (EC 2.7.2.4). Genes: CEV34_1237 (A0A1A9FS06)
  L-aspartate + ATP = 4-phospho-L-aspartate + ADP [RHEA:23776]
Step 2 of 5: aspartate-semialdehyde dehydrogenase (EC 1.2.1.11). Genes: asd (CEV34_3917, A0A1A9FNG6)
  L-aspartate 4-semialdehyde + phosphate + NADP(+) = 4-phospho-L-aspartate + NADPH + H(+) [RHEA:24284]
Step 4 of 5: homoserine kinase (EC 2.7.1.39). Genes: thrB (CEV34_2105, A0A256GJZ8)
  L-homoserine + ATP = O-phospho-L-homoserine + ADP + H(+) [RHEA:13985]
Step 5 of 5: threonine synthase (EC 4.2.3.1). Genes: thrC (CEV34_2117, A0A256GLU6)
  O-phospho-L-homoserine + H2O = L-threonine + phosphate [RHEA:10840]

Not placed at a step:
Other members. Genes: CEV34_0308 (A0A256GSD0)
